MapMan bin: Cell wall organisation > pectin > rhamnogalacturonan I > modification and degradation > rhamnogalacturonan-I O-acetyltransferase (TBL)
Species: Secale cereale
Database: MapMan bin assignment (PLAZA 5.0)
Identifier: 21.3.2.2.2
Parent bin: Cell wall organisation > pectin > rhamnogalacturonan I > modification and degradation

Genes assigned to this bin (3):
- GWHGASIY009498
- GWHGASIY025344
- GWHGASIY000488
